Vesicle trafficking > exocytic trafficking > Exocyst complex > component EXO84
Davidia involucrata, MapMan bin assignment (PLAZA 5.0)

Identifier: 22.5.1.8
Parent bin: Vesicle trafficking > exocytic trafficking > Exocyst complex

Genes assigned to this bin (4):
- Dinv34657
- Dinv20360
- Dinv31152
- Dinv37800
